Organism: Eragrostis curvula

Inferred computationally, by protein orthology, from the curated rice pathway; names of forms and residue numbers follow that pathway's proteins.

Steps in order:

Step 1: GA53+O2+alpha-ketoglutarate->GA44+CO2+succinate
Reaction: GA53 + O2 + 2OG → GA44 + CO2 + SUCCA
Takes place in: cytosol
Catalyst: EJB05_31084, gibberellin 2-beta-dioxygenase activity (EC 1.14.11.13)
Where:
  GA53 = gibberellin A53
  2OG = 2-oxoglutarate(2-)
  GA44 = gibberellin A44
  SUCCA = succinate(2-)
Leads to: step 2

Step 2: GA44+alpha-ketoglutarate+O2->GA19+succinate+CO2
Reaction: GA44 + O2 + 2OG → GA19 + CO2 + SUCCA
Takes place in: cytosol
Catalyst: EJB05_31084, gibberellin 2-beta-dioxygenase activity (EC 1.14.11.13)
Where:
  GA19 = gibberellin A19
Leads to: step 4, step 3

Step 3: GA19+O2+alpha-ketoglutarate->GA20+CO2+succinate
Reaction: GA19 + O2 + 2OG → GA20 + CO2 + SUCCA
Takes place in: cytosol
Where:
  GA20 = gibberellin A20

Step 4: GA19+O2+alpha-ketoglutarate->GA17+succinate+CO2
Reaction: GA19 + O2 + 2OG → GA17 + CO2 + SUCCA
Takes place in: cytosol
Catalyst: EJB05_31084, gibberellin 2-beta-dioxygenase activity (EC 1.14.11.13)
Where:
  GA17 = gibberellin A17

Genes (1): EJB05_31084

Pathway: Gibberellin biosynthesis III (early C-13 hydroxylation)
Plant Reactome R-ECU-1119294; GO: gibberellin biosynthetic process (GO:0009686)

Parent pathway: Hormone signaling, transport, and metabolism